A KEGG organism pathway
Organism: Psychrobacter raelei (Prokaryotes > Bacteria > other Gammaproteobacteria > Psychrobacter)
The steps and any description are KEGG's general ones. This genome's genes are matched to them by orthology.
Only part of this genome's gene assignments is listed here.

[Reaction sequence 1 (genes listed for only part of it)]
Step 1: L-Methionine => S-Adenosyl-L-methionine. Orthophosphate + Diphosphate + S-Adenosyl-L-methionine <=> ATP + L-Methionine + H2O (R00177, EC 2.5.1.6). Catalysed by S-adenosylmethionine synthetase: metK (MN210_06005).
Step 2: S-Adenosyl-L-methionine => S-Adenosyl-L-homocysteine. Reaction R04858.
Step 3: S-Adenosyl-L-homocysteine => L-Homocysteine. S-Adenosyl-L-homocysteine + H2O <=> Adenosine + L-Homocysteine (R00192, EC 3.13.2.1). Catalysed by adenosylhomocysteinase: ahcY (MN210_06195).
Step 4: L-Serine + L-Homocysteine => L-Cystathionine. Reaction R01290.

[Further reactions]
- 4-Phospho-L-aspartate => L-Aspartate 4-semialdehyde. L-Aspartate 4-semialdehyde + Orthophosphate + NADP+ <=> 4-Phospho-L-aspartate + NADPH + H+ (R02291, EC 1.2.1.11). Catalysed by aspartate-semialdehyde dehydrogenase: asd (MN210_12130).
- L-Aspartate 4-semialdehyde <=> L-Homoserine. L-Homoserine + NAD+ <=> L-Aspartate 4-semialdehyde + NADH + H+ (R01773, EC 1.1.1.3). Catalysed by homoserine dehydrogenase: MN210_13895.
- L-Aspartate 4-semialdehyde <=> L-Homoserine. L-Homoserine + NADP+ <=> L-Aspartate 4-semialdehyde + NADPH + H+ (R01775, EC 1.1.1.3). Catalysed by homoserine dehydrogenase: MN210_13895.
- L-Homocysteine => L-Methionine. 5-Methyltetrahydrofolate + L-Homocysteine <=> Tetrahydrofolate + L-Methionine (R00946, EC 2.1.1.13). Catalysed by 5-methyltetrahydrofolate--homocysteine methyltransferase: metH (MN210_04125).
- L-Serine <=> O-Acetyl-L-serine. L-Serine + Acetyl-CoA <=> O-Acetyl-L-serine + CoA (R00586, EC 2.3.1.30). Catalysed by serine O-acetyltransferase: cysE (MN210_08660).
- (S)-2-Aminobutanoate => gamma-L-Glutamyl-L-2-aminobutyrate. ATP + L-Glutamate + (S)-2-Aminobutanoate <=> ADP + Orthophosphate + gamma-L-Glutamyl-L-2-aminobutyrate (R10993, EC 6.3.2.2). Catalysed by glutamate---cysteine ligase: gshA (MN210_00320).
- O-Succinyl-L-homoserine => L-Homocysteine. O-Succinyl-L-homoserine + Hydrogen sulfide <=> L-Homocysteine + Succinate (R01288, EC 2.5.1.-). Catalysed by O-succinylhomoserine sulfhydrylase: MN210_11675.
- O-Phospho-L-serine <=> 3-Phosphonooxypyruvate. O-Phospho-L-serine + 2-Oxoglutarate <=> 3-Phosphonooxypyruvate + L-Glutamate (R04173, EC 2.6.1.52). Catalysed by phosphoserine aminotransferase: serC (MN210_09215).
- 3-Phosphonooxypyruvate <=> 3-Phospho-D-glycerate. 3-Phospho-D-glycerate + NAD+ <=> 3-Phosphonooxypyruvate + NADH + H+ (R01513, EC 1.1.1.95). Catalysed by D-3-phosphoglycerate dehydrogenase / 2-oxoglutarate reductase: serA (MN210_03895).
- O-Acetyl-L-serine => S-Sulfo-L-cysteine. O-Acetyl-L-serine + Thiosulfate <=> S-Sulfo-L-cysteine + Acetate (R03132, EC 2.5.1.144). Catalysed by S-sulfo-L-cysteine synthase (O-acetyl-L-serine-dependent): cysM (MN210_02540).
- (2R)-3-Sulfolactate <=> 3-Sulfopyruvate. (2R)-3-Sulfolactate + NAD+ <=> 3-Sulfopyruvate + NADH + H+ (R07136, EC 1.1.1.37). Catalysed by malate dehydrogenase: MN210_12915.

This pathway is Cysteine and methionine metabolism - Psychrobacter raelei.
KEGG pathway prae00270
Class: Metabolism > Amino acid metabolism
